UMP biosynthesis via de novo pathway in Butyricimonas faecihominis

Class: Pyrimidine metabolism. Proteins placed by automatic annotation (unreviewed entries).

Sub-pathway: (S)-dihydroorotate from bicarbonate
Step 1 of 3: carbamoyl-phosphate synthase (glutamine-hydrolyzing) (EC 6.3.5.5); glutaminase (EC 3.5.1.2). Genes: carA (GGR14_002657, A0A7W6MZD4)
  hydrogencarbonate + L-glutamine + 2 ATP + H2O = carbamoyl phosphate + L-glutamate + 2 ADP + phosphate + 2 H(+) [RHEA:18633]
  L-glutamine + H2O = L-glutamate + NH4(+) [RHEA:15889]
Step 2 of 3: aspartate carbamoyltransferase (EC 2.1.3.2). Genes: pyrB (GGR14_003611, A0A7W6N024)
  carbamoyl phosphate + L-aspartate = N-carbamoyl-L-aspartate + phosphate + H(+) [RHEA:20013]

Sub-pathway: UMP from orotate
Step 1 of 2: orotate phosphoribosyltransferase (EC 2.4.2.10). Genes: pyrE (GGR14_002415, A0A7W6HX70)
  orotidine 5'-phosphate + diphosphate = orotate + 5-phospho-alpha-D-ribose 1-diphosphate [RHEA:10380]
Step 2 of 2: orotidine-5'-phosphate decarboxylase (EC 4.1.1.23). Genes: pyrF (GGR14_002380, A0A7W6MZ47)
  orotidine 5'-phosphate + H(+) = UMP + CO2 [RHEA:11596]

Not placed at a step:
Member. Genes: pyrD (GGR14_000265, A0A7W6HT43)
  (S)-dihydroorotate + A = orotate + AH2 [RHEA:18073]
Other members. Genes: pyrK (GGR14_000266, A0A7W6HT74), GGR14_001622 (A0A7W6HVM6)
